Protein modification > glycosylation > N-linked glycosylation > complex N-glycan maturation > class-II glucosidase II heterodimer
Solanum lycopersicum, MapMan bin assignment (MapMan store resource 539)

Identifier: 18.1.1.6.2
Parent bin: Protein modification > glycosylation > N-linked glycosylation > complex N-glycan maturation
Child terms with annotated genes: Protein modification > glycosylation > N-linked glycosylation > complex N-glycan maturation > class-II glucosidase II heterodimer > subunit alpha (1); Protein modification > glycosylation > N-linked glycosylation > complex N-glycan maturation > class-II glucosidase II heterodimer > subunit beta (1)

Protein modification > glycosylation > N-linked glycosylation > complex N-glycan maturation > class-II glucosidase II heterodimer > subunit alpha (1):
gluII

Protein modification > glycosylation > N-linked glycosylation > complex N-glycan maturation > class-II glucosidase II heterodimer > subunit beta (1):
LOC101257751
